folate polyglutamylation in Scytosiphon promiscuus
Subsystem of 16bestgem Scytosiphon promiscuus MALE, a genome-scale metabolic model of Scytosiphon promiscuus. It holds 5 reactions and 15 genes.

- a tetrahydrofolate + L-glutamate + ATP -> a tetrahydrofolate + ADP + phosphate in the cytosol. FPGS, encoded by (S_promiscuus_M_contig2_4941_1) or (S_promiscuus_M_contig2_5197_1) or (S_promiscuus_M_contig3_8768_1) or (S_promiscuus_M_contig24_7169_1) or (S_promiscuus_M_contig8_17957_1) or (S_promiscuus_M_contig28_8102_1) or (S_promiscuus_M_contig3_8766_1) or (S_promiscuus_M_contig1_676_1) or (S_promiscuus_M_contig3_8766_1 and S_promiscuus_M_contig3_8768_1).
- a tetrahydrofolate + ATP + formate -> an N10-formyltetrahydrofolate + ADP + phosphate in the cytosol. Formate:tetrahydrofolate ligase (ADP-forming), encoded by (S_promiscuus_M_contig4_12437_1) or (S_promiscuus_M_contig38_11764_1) or (S_promiscuus_M_contig11_1699_1) or (S_promiscuus_M_contig5_14836_1).
- an N10-formyltetrahydrofolate + L-glutamate + ATP -> an N10-formyltetrahydrofolate + ADP + phosphate in the cytosol. FORMYLTHFGLUSYNTH-RXN, encoded by (S_promiscuus_M_contig3_8766_1) or (S_promiscuus_M_contig24_7169_1) or (S_promiscuus_M_contig28_8102_1) or (S_promiscuus_M_contig2_5197_1) or (S_promiscuus_M_contig8_17957_1) or (S_promiscuus_M_contig3_8768_1) or (S_promiscuus_M_contig2_4941_1) or (S_promiscuus_M_contig1_676_1) or (S_promiscuus_M_contig3_8766_1 and S_promiscuus_M_contig3_8768_1).
- L-serine + a tetrahydrofolate <-> glycine + a 5,10-methylenetetrahydrofolate + H2O in the cytosol. 5,10-Methylenetetrahydrofolate:glycine hydroxymethyltransferase, encoded by (S_promiscuus_M_contig26_7518_1) or (S_promiscuus_M_contig4_12248_1) or (S_promiscuus_M_contig56_15695_1).
- a 5,10-methylenetetrahydrofolate + L-glutamate + ATP -> a 5,10-methylenetetrahydrofolate + ADP + phosphate in the cytosol. RXN0-2921, encoded by (S_promiscuus_M_contig2_4941_1) or (S_promiscuus_M_contig24_7169_1) or (S_promiscuus_M_contig2_5197_1) or (S_promiscuus_M_contig8_17957_1) or (S_promiscuus_M_contig3_8768_1) or (S_promiscuus_M_contig28_8102_1) or (S_promiscuus_M_contig3_8766_1) or (S_promiscuus_M_contig3_8766_1 and S_promiscuus_M_contig3_8768_1) or (S_promiscuus_M_contig1_676_1).